EMBL GEMs Alcanivorax jadensis T9: Carbohydrates and related molecules
Organism: Alcanivorax jadensis T9
3 reactions and 2 genes.
The model file names no subsystems; reactions are grouped by the subsystem or pathway that their identifiers have in BiGG, VMH, KEGG or MetaCyc, so a group may be only a fragment of its pathway.

1. Glyoxalate carboligase, EC 4.1.1.47
   2 Glyoxylate + H+ → CO2 + 2 Hydroxy 3 oxopropanoate  (cytosol)

2. 2 hydroxy 3 oxopropionate reductase  NAD, EC 1.1.1, 1.1.1.60
   (R)-Glycerate + Nicotinamide adenine dinucleotide ⇌ H+ + Nicotinamide adenine dinucleotide - reduced + 2 Hydroxy 3 oxopropanoate  (cytosol)
   Genes: T9A_RS00125

3. Tartrate decarboxylase, EC 4.1.1.73
   H+ + L-tartrate → CO2 + (R)-Glycerate  (cytosol)
   Genes: T9A_RS10630

Genes: T9A_RS00125, T9A_RS10630